MIB1: predicted functional interactions
Reactome functional interaction network. Organism: Homo sapiens.

- MIB1 has a predicted functional interaction (classifier score) with BMPR2 (0.89), MIB2 (0.91), UBE2W (0.88).